Organism: Daucus carota
Source: MapMan bin assignment (PLAZA 5.0)

Genes assigned to this bin (2):
- DCAR_011799
- DCAR_013485

MapMan bin: Protein modification > targeting peptide maturation > plastid > plastidial protease (EGY)
Identifier: 18.11.3.1
Parent bin: Protein modification > targeting peptide maturation > plastid
